L-cysteine biosynthesis in Colobus angolensis palliatus

Class: Amino-acid biosynthesis. Proteins placed by automatic annotation (unreviewed entries).

Sub-pathway: L-cysteine from L-homocysteine and L-serine
Step 1 of 2: cystathionine beta-synthase (EC 4.2.1.22). Genes: ENSCANG00000035851.1 (A0A2K5J7Q2)
  L-homocysteine + L-serine = L,L-cystathionine + H2O [RHEA:10112]
Step 2 of 2: cystathionine gamma-lyase (EC 4.4.1.1); homocysteine desulfhydrase (EC 4.4.1.2). Genes: ENSCANG00000028092.1 (A0A2K5HYD2)
  L,L-cystathionine + H2O = 2-oxobutanoate + L-cysteine + NH4(+) [RHEA:14005]
  L-homocysteine + H2O = 2-oxobutanoate + hydrogen sulfide + NH4(+) + H(+) [RHEA:14501]
  L-homoserine = 2-oxobutanoate + NH4(+) [RHEA:24923]
  L-cysteine + H2O = hydrogen sulfide + pyruvate + NH4(+) + H(+) [RHEA:24931]
  L-selenocystathionine + H2O = L-selenocysteine + 2-oxobutanoate + NH4(+) [RHEA:31151]
Step 2 of 2: cystathionine gamma-lyase (EC 4.4.1.1); homocysteine desulfhydrase (EC 4.4.1.2). Genes: ENSCANG00000028092.1 (A0A2K5HYC8)
  L,L-cystathionine + H2O = 2-oxobutanoate + L-cysteine + NH4(+) [RHEA:14005]
  L-homoserine = 2-oxobutanoate + NH4(+) [RHEA:24923]
  L-cysteine + H2O = hydrogen sulfide + pyruvate + NH4(+) + H(+) [RHEA:24931]
  L-homocysteine + H2O = 2-oxobutanoate + hydrogen sulfide + NH4(+) + H(+) [RHEA:14501]
  L-selenocystathionine + H2O = L-selenocysteine + 2-oxobutanoate + NH4(+) [RHEA:31151]
Step 2 of 2: cystathionine gamma-lyase (EC 4.4.1.1); homocysteine desulfhydrase (EC 4.4.1.2). Genes: ENSCANG00000028092.1 (A0A2K5HYF4)
  L,L-cystathionine + H2O = 2-oxobutanoate + L-cysteine + NH4(+) [RHEA:14005]
  L-cysteine + H2O = hydrogen sulfide + pyruvate + NH4(+) + H(+) [RHEA:24931]
  L-homocysteine + H2O = 2-oxobutanoate + hydrogen sulfide + NH4(+) + H(+) [RHEA:14501]
  L-homoserine = 2-oxobutanoate + NH4(+) [RHEA:24923]
  L-selenocystathionine + H2O = L-selenocysteine + 2-oxobutanoate + NH4(+) [RHEA:31151]
